Organism: Helianthus annuus
Source: MapMan bin assignment (PLAZA 5.0)

Genes assigned to this bin (14):
HanXRQChr11g0340081, HanXRQChr04g0123011, HanXRQChr16g0510191, HanXRQChr03g0078771, HanXRQChr05g0148521, HanXRQChr17g0542581, HanXRQChr17g0553371, HanXRQChr15g0492141, HanXRQChr02g0032441, HanXRQChr13g0413441, HanXRQChr06g0179631, HanXRQChr11g0335211, HanXRQChr03g0083811, HanXRQChr06g0182161

MapMan bin: Protein modification > phosphorylation > protein serine/threonine phosphatase superfamily > PPM/PP2C Mn/Mg-dependent phosphatase families > clade E phosphatase
Identifier: 18.4.25.2.5
Parent bin: Protein modification > phosphorylation > protein serine/threonine phosphatase superfamily > PPM/PP2C Mn/Mg-dependent phosphatase families
